Organism: Polystyrenella longa. Proteins placed by automatic annotation (unreviewed entries).

Member: 3-deoxy-8-phosphooctulonate synthase (EC 2.5.1.55). Genes: kdsA (Pla110_37090, A0A518CRV3)
  D-arabinose 5-phosphate + phosphoenolpyruvate + H2O = 3-deoxy-alpha-D-manno-2-octulosonate-8-phosphate + phosphate [RHEA:14053]

Pathway: lipopolysaccharide biosynthesis (bacterial outer membrane biogenesis) in Polystyrenella longa.
